Folate Metabolism in Mycoplasma buteonis ATCC 51371
Subsystem of EMBL GEMs Mycoplasma buteonis ATCC 51371, a genome-scale metabolic model of Mycoplasma buteonis ATCC 51371. It holds 6 reactions and 2 genes.
The model file names no subsystems; reactions are grouped by the subsystem or pathway that their identifiers have in BiGG, VMH, KEGG or MetaCyc, so a group may be only a fragment of its pathway.

1. Dihydrofolate reductase (DHFOR2)
   7,8-Dihydrofolate + Nicotinamide adenine dinucleotide phosphate <-> Nicotinamide adenine dinucleotide phosphate - reduced + Folate  (cytosol)

2. Formate-tetrahydrofolate ligase (FTHFLi), EC 6.3.4.3
   ATP + Formate + 5,6,7,8-Tetrahydrofolate -> 10-Formyltetrahydrofolate + ADP + Phosphate  (cytosol)
   Genes: WP_036451941.1

3. Methenyltetrahydrofolate cyclohydrolase (MTHFC), EC 3.5.4.9
   H2O + 5,10-Methenyltetrahydrofolate <-> 10-Formyltetrahydrofolate + H+  (cytosol)
   Genes: WP_036451941.1

4. Methylenetetrahydrofolate dehydrogenase (NADP) (MTHFD), EC 1.5.1.5
   5,10-Methylenetetrahydrofolate + Nicotinamide adenine dinucleotide phosphate <-> 5,10-Methenyltetrahydrofolate + Nicotinamide adenine dinucleotide phosphate - reduced  (cytosol)
   Genes: WP_036451941.1

5. Tetrahydrofolate aminomethyltransferase (THFAT), EC 2.1.2.10
   H2O + 5,10-Methenyltetrahydrofolate -> 5-Formyltetrahydrofolate + H+  (cytosol)
   Genes: WP_036451763.1

6. Aminomethyltransferase (FOMETRi), EC 2.1.2.10
   5-Formyltetrahydrofolate + H+ -> H2O + 5,10-Methenyltetrahydrofolate  (cytosol)

Genes: WP_036451941.1, WP_036451763.1